Pathway: Steroid degradation - Flavihumibacter rivuli
KEGG pathway flv00984
Organism: Flavihumibacter rivuli (Prokaryotes > Bacteria > Bacteroidota > Flavihumibacter)
Genes are placed on KEGG's reference pathway by orthology. The organism may not use every step.
Only part of this genome's gene assignments is listed here.
Class: Metabolism > Xenobiotics biodegradation and metabolism

Reactions:
  3-[(3aS,4S,5R,7aS)-5-Hydroxy-7a-methyl-1-oxooctahydro-1H-inden-4-yl]-3-oxopropanoyl-CoA => Acetyl-CoA + (3aS,4S,5R,7aS)-5-Hydroxy-7a-methyl-1-oxooctahydro-1H-indene-4-carboxyl-CoA. 3-[(3aS,4S,5R,7aS)-5-Hydroxy-7a-methyl-1-oxooctahydro-1H-inden-4-yl]-3-oxopropanoyl-CoA + CoA <=> (3aS,4S,5R,7aS)-5-Hydroxy-7a-methyl-1-oxooctahydro-1H-indene-4-carboxyl-CoA + Acetyl-CoA (R13479, EC 2.3.1.16). Catalysed by acetyl-CoA acyltransferase: KJS94_17555.
  9-Carboxy-6-methyl-3,7-dioxononanoyl-CoA => Acetyl-CoA + 7-Carboxy-4-methyl-5-oxoheptanoyl-CoA. 9-Carboxy-6-methyl-3,7-dioxononanoyl-CoA + CoA <=> 7-Carboxy-4-methyl-5-oxoheptanoyl-CoA + Acetyl-CoA (R13483, EC 2.3.1.16). Catalysed by acetyl-CoA acyltransferase: KJS94_17555.
  3,24-Dioxocholest-4-en-26-oyl-CoA => Propanoyl-CoA + 3-Oxochol-4-en-24-oyl-CoA. 3,24-Dioxocholest-4-en-26-oyl-CoA + CoA <=> 3-Oxochol-4-en-24-oyl-CoA + Propanoyl-CoA (R13467, EC 2.3.1.16). Catalysed by acetyl-CoA acyltransferase: KJS94_17555.
  3,22-Dioxochol-4-en-24-oyl-CoA => Acetyl-CoA + 3-Oxopregnene-20-carboxyl-CoA. 3,22-Dioxochol-4-en-24-oyl-CoA + CoA <=> 3-Oxopregnene-20-carboxyl-CoA + Acetyl-CoA (R13471, EC 2.3.1.16). Catalysed by acetyl-CoA acyltransferase: KJS94_17555.
